Cryzl1
Organism: Rattus norvegicus (translated from human by orthology)
Identifier: Q5XI39

Regulation collected from pathway and interaction resources:
- A0A0G2JSI8 regulates transcription of Cryzl1 [HTRIdb; PMID 20610535]